A KEGG organism pathway
Organism: Nonomuraea gerenzanensis (Prokaryotes > Bacteria > Actinomycetota > Nonomuraea)
The steps and any description are KEGG's general ones. This genome's genes are matched to them by orthology.
Only part of this genome's gene assignments is listed here.

Reactions:
  3-Oxopropanoate => Acetyl-CoA. 3-Oxopropanoate + CoA + NAD+ <=> Acetyl-CoA + CO2 + NADH + H+ (R00705, EC 1.2.1.18, 1.2.1.27). Catalysed by malonate-semialdehyde dehydrogenase (acetylating) / methylmalonate-semialdehyde dehydrogenase: LCN96_10430.
  3-Oxopropanoate => Acetyl-CoA. 3-Oxopropanoate + CoA + NADP+ <=> Acetyl-CoA + CO2 + NADPH + H+ (R00706, EC 1.2.1.18). Catalysed by malonate-semialdehyde dehydrogenase (acetylating) / methylmalonate-semialdehyde dehydrogenase: LCN96_10430.
  beta-Alanine <=> 3-Oxopropanoate. beta-Alanine + 2-Oxoglutarate <=> 3-Oxopropanoate + L-Glutamate (R00908, EC 2.6.1.19). Catalysed by 4-aminobutyrate aminotransferase / (S)-3-amino-2-methylpropionate transaminase / 5-aminovalerate transaminase: gabT (LCN96_10445).
  beta-Alanine => Pantothenate. ATP + (R)-Pantoate + beta-Alanine <=> AMP + Diphosphate + Pantothenate (R02473, EC 6.3.2.1). Catalysed by pantoate--beta-alanine ligase: panC (LCN96_55005).
  3-Aminopropanal => beta-Alanine. 3-Aminopropanal + NAD+ + H2O <=> beta-Alanine + NADH + H+ (R00904, EC 1.2.1.3). Catalysed by aldehyde dehydrogenase (NAD+): LCN96_03135, LCN96_27025, LCN96_33455, LCN96_43835, LCN96_47415.
  Spermidine => 1,3-Diaminopropane + 4-Aminobutyraldehyde. Spermidine + Oxygen + H2O <=> 1,3-Diaminopropane + 4-Aminobutyraldehyde + Hydrogen peroxide (R01914, EC 1.5.99.6). Catalysed by spermidine dehydrogenase: LCN96_01240.
  4-Aminobutyraldehyde => 4-Aminobutanoate. 4-Aminobutyraldehyde + NAD+ + H2O <=> 4-Aminobutanoate + NADH + H+ (R02549, EC 1.2.1.3). Catalysed by aldehyde dehydrogenase (NAD+): LCN96_03135, LCN96_27025, LCN96_33455, LCN96_43835, LCN96_47415.
  1,3-Diaminopropane => 3-Aminopropanal. 1,3-Diaminopropane + Oxygen + H2O <=> 3-Aminopropanal + Ammonia + Hydrogen peroxide (R03139, EC 1.4.3.21). Catalysed by primary-amine oxidase: LCN96_13800.

Name of this pathway: beta-Alanine metabolism - Nonomuraea gerenzanensis
KEGG pathway ngn00410
Class: Metabolism > Metabolism of other amino acids
